Clusters of the STRING functional association network
Organism: Capsicum annuum

Synthesis of IPs in the nucleus, and Inositol-tetrakisphosphate 1-kinase, N-terminal: T459_12888, T459_07311, T459_17932, T459_30489, T459_15083, T459_10647
Synthesis of IP2, IP, and Ins in the cytosol: T459_30253, T459_04964, T459_34207, T459_33640, T459_29059, T459_31266, T459_24342, T459_17405, T459_14954, UPA14
Inositol biosynthetic process: T459_30253, T459_04964, T459_34207, T459_33640, T459_14954
Synthesis of PIPs at the late endosome membrane: T459_28043, T459_33453, T459_33724, T459_11009, T459_35368, T459_33980, T459_32212, T459_29499, T459_29654, T459_30031, T459_30609, T459_26960, T459_24982, T459_26289, T459_23176, T459_19199, T459_19198, T459_19201, T459_16169, T459_16170, T459_16749, T459_14304, T459_14367, T459_11952, T459_11953, T459_11951, T459_12089, T459_12090, T459_12749, T459_13297, T459_11003, T459_04468, T459_05923, T459_01161, T459_01996, T459_03451, T459_03493
Synthesis of PIPs at the late endosome membrane: T459_28043, T459_33453, T459_33724, T459_11009, T459_35368, T459_33980, T459_29654, T459_30031, T459_26960, T459_23176, T459_19199, T459_19198, T459_19201, T459_16169, T459_16170, T459_16749, T459_14304, T459_14367, T459_11952, T459_11953, T459_11951, T459_12089, T459_12090, T459_12749, T459_13297, T459_11003, T459_04468, T459_05923, T459_01161, T459_01996, T459_03451, T459_03493
Synthesis of PIPs at the late endosome membrane: T459_28043, T459_33453, T459_33724, T459_11009, T459_35368, T459_29654, T459_30031, T459_26960, T459_23176, T459_19199, T459_19198, T459_19201, T459_16169, T459_16170, T459_16749, T459_14304, T459_14367, T459_11952, T459_11953, T459_11951, T459_12089, T459_12090, T459_12749, T459_11003, T459_04468, T459_01996, T459_03493
Mixed, incl. phosphatidylinositol-3,5-bisphosphate phosphatase activity, and PAS complex: T459_28043, T459_33453, T459_33724, T459_11009, T459_35368, T459_29654, T459_30031, T459_26960, T459_19199, T459_19198, T459_19201, T459_16169, T459_16170, T459_16749, T459_14304, T459_14367, T459_11952, T459_11953, T459_11951, T459_12089, T459_12090, T459_11003
phosphatidylinositol-3,5-bisphosphate phosphatase activity, and PAS complex: T459_28043, T459_33453, T459_33724, T459_11009, T459_35368, T459_29654, T459_19201, T459_16169, T459_16170, T459_14304, T459_14367, T459_11952, T459_11953, T459_11951, T459_12090, T459_11003
PAS complex, and Polyphosphoinositide phosphatase Fig4-like: T459_28043, T459_33453, T459_33724, T459_35368, T459_16169, T459_16170, T459_14304, T459_11952, T459_11953, T459_11951
PAS complex, and SacI homology domain: T459_33453, T459_33724, T459_35368, T459_16169, T459_14304
phosphatidylinositol-3,5-bisphosphate phosphatase activity, and 1-phosphatidylinositol-3-phosphate 5-kinase, PIPK catalytic domain: T459_11009, T459_29654, T459_19201, T459_12090, T459_11003
Mixed, incl. Depolymerisation of the Nuclear Lamina, and Sinapyl alcohol dehydrogenase activity: T459_21171, T459_23367, T459_32118, T459_26978, T459_29289, T459_12043, T459_05286, T459_06217, T459_09745, T459_35339, T459_32646, T459_12607, T459_14583, T459_29288, T459_29292, T459_29290, T459_29286, T459_25927, T459_22927, T459_22906, T459_19355, T459_16591, T459_17292, T459_17291, T459_17947, T459_13405, T459_08365, T459_09774, T459_05143, T459_05235, T459_05409, T459_06767, T459_00057
Mixed, incl. Depolymerisation of the Nuclear Lamina, and DEP domain: T459_21171, T459_23367, T459_26978, T459_12043, T459_05286, T459_35339, T459_12607, T459_14583, T459_25927, T459_22927, T459_22906, T459_19355, T459_16591, T459_17292, T459_17291, T459_08365, T459_09774, T459_05143, T459_05235, T459_05409, T459_06767, T459_00057
Mixed, incl. Depolymerisation of the Nuclear Lamina, and DEP domain: T459_21171, T459_23367, T459_26978, T459_05286, T459_35339, T459_12607, T459_14583, T459_25927, T459_19355, T459_16591, T459_17292, T459_17291, T459_08365, T459_09774, T459_05143, T459_05235, T459_05409
Depolymerisation of the Nuclear Lamina, and DEP domain: T459_21171, T459_26978, T459_05286, T459_12607, T459_14583, T459_25927, T459_19355, T459_16591, T459_17292, T459_17291, T459_09774, T459_05409
Depolymerisation of the Nuclear Lamina: T459_05286, T459_12607, T459_14583, T459_19355, T459_17292, T459_17291
Classical arabinogalactan protein 25/26, and Solute carrier family 12: T459_23367, T459_35339, T459_08365, T459_05143, T459_05235
Mixed, incl. Ribosomal protein S5, N-terminal, conserved site, and Ribosomal protein S8: T459_31314, T459_05559, T459_26974, T459_28195, T459_25924, T459_19587
Mixed, incl. Short chain dehydrogenase, and KR domain: T459_12043, T459_22927, T459_22906, T459_06767, T459_00057
Sinapyl alcohol dehydrogenase activity, and Thaumatin, conserved site: T459_32118, T459_29289, T459_06217, T459_09745, T459_29288, T459_29292, T459_29290, T459_29286, T459_17947, T459_13405
Monoterpenoid biosynthesis, and Thaumatin family: T459_29289, T459_29288, T459_29286, T459_17947, T459_13405
Mixed, incl. Carbonate dehydratase activity, and Tubulin complex assembly: T459_21929, T459_25556, T459_03115, T459_31176, T459_03780, T459_06863, T459_07663, T459_19454, T459_32834, T459_26720, T459_27674, T459_25135, T459_26096, T459_26580, T459_22402, T459_22998, T459_24142, T459_19205, T459_19969, T459_16210, T459_18139, T459_18138, T459_15030, T459_12424, T459_08778, T459_08777, T459_09928, T459_10715, T459_06272, T459_00927, T459_03328
Carbonate dehydratase activity, and Tubulin complex assembly: T459_21929, T459_25556, T459_03115, T459_03780, T459_06863, T459_19454, T459_32834, T459_27674, T459_25135, T459_26096, T459_26580, T459_22402, T459_22998, T459_24142, T459_19205, T459_16210, T459_18139, T459_18138, T459_15030, T459_08778, T459_08777, T459_09928, T459_10715, T459_06272, T459_03328
Tubulin complex assembly, and Carbonate dehydratase activity: T459_21929, T459_25556, T459_03115, T459_06863, T459_19454, T459_32834, T459_27674, T459_26096, T459_26580, T459_22402, T459_22998, T459_16210, T459_18139, T459_18138, T459_15030, T459_08778, T459_08777, T459_09928, T459_03328
Tubulin complex assembly, and ELMO/CED-12 family: T459_21929, T459_25556, T459_03115, T459_19454, T459_16210, T459_15030, T459_08778, T459_08777, T459_09928, T459_03328
Tubulin folding cofactor D C terminal, and CAP Gly-rich domain: T459_03115, T459_15030, T459_08778, T459_09928, T459_03328
Carbonic anhydrase, and Eukaryotic-type carbonic anhydrase: T459_06863, T459_27674, T459_26580, T459_22402, T459_22998, T459_18139
SS18 family, and Zinc finger, RanBP2-type superfamily: T459_03780, T459_25135, T459_24142, T459_19205, T459_10715, T459_06272
Mostly uncharacterized, incl. Ribosomal protein L30, bacterial-type, and Ribosomal protein L5 domain superfamily: T459_33091, T459_01413, T459_04816, T459_12214, T459_02322, T459_34062, T459_33470, T459_31958, T459_28987, T459_29688, T459_29753, T459_29932, T459_28258, T459_25817, T459_22557, T459_22556, T459_21880, T459_19138, T459_19394, T459_20034, T459_20035, T459_18179, T459_18298, T459_14198, T459_14200, T459_15064, T459_15058, T459_15297, T459_13354, T459_13397, T459_08674, T459_10424, T459_04924, T459_05389, T459_06344, T459_06343, T459_01919
Mostly uncharacterized, incl. mRNA 5-UTR binding, and Ribosomal protein S3, mitochondrial, plant: T459_33091, T459_01413, T459_04816, T459_12214, T459_02322, T459_34062, T459_33470, T459_31958, T459_28987, T459_29688, T459_29753, T459_28258, T459_25817, T459_22557, T459_22556, T459_21880, T459_19138, T459_19394, T459_20034, T459_20035, T459_18179, T459_18298, T459_14198, T459_15064, T459_15297, T459_13354, T459_13397, T459_10424, T459_04924, T459_05389, T459_06344, T459_01919
Mostly uncharacterized, incl. Ribosomal protein S3, mitochondrial, plant, and Ribosomal protein L30, bacterial-type: T459_33091, T459_01413, T459_04816, T459_12214, T459_02322, T459_34062, T459_33470, T459_31958, T459_28987, T459_29753, T459_28258, T459_25817, T459_22557, T459_21880, T459_19394, T459_20034, T459_20035, T459_18298, T459_14198, T459_15064, T459_15297, T459_13354, T459_10424, T459_04924, T459_05389, T459_06344, T459_01919
Mostly uncharacterized, incl. Nucleus localization, and Organellar large ribosomal subunit: T459_33091, T459_01413, T459_04816, T459_12214, T459_02322, T459_34062, T459_31958, T459_28987, T459_29753, T459_28258, T459_25817, T459_21880, T459_20034, T459_18298, T459_14198, T459_15064, T459_15297, T459_13354, T459_10424, T459_05389, T459_06344, T459_01919
Mostly uncharacterized, incl. Ribosomal protein L24, and 30S ribosomal protein: T459_01413, T459_04816, T459_12214, T459_02322, T459_34062, T459_28987, T459_29753, T459_28258, T459_25817, T459_21880, T459_14198, T459_15297, T459_13354, T459_10424, T459_05389, T459_06344
Mostly uncharacterized, incl. 30S ribosomal protein, and Enoyl-CoA hydratase/isomerase domain: T459_01413, T459_04816, T459_12214, T459_02322, T459_29753, T459_25817, T459_14198, T459_15297, T459_13354, T459_10424, T459_05389
Mixed, incl. Organellar large ribosomal subunit, and Pentacotripeptide-repeat region of PRORP: T459_12214, T459_29753, T459_14198, T459_15297, T459_13354, T459_10424
Heme transport, and Homing of group II introns: ccmB, ccmC, rpl5, orf25, T459_24505, T459_10912, T459_29930, T459_29929, T459_29916, T459_27554, OrfX, T459_28568, T459_25390, T459_23499, T459_21676, T459_21732, T459_22102, T459_22327, T459_19486, T459_19523, T459_20914, T459_16266, T459_17775, T459_18170, T459_18180, T459_18173, T459_13675, T459_15056, T459_08666, T459_08671, CcmFN, T459_06804, T459_01540, T459_02859
Mixed, incl. Homing of group II introns, and ATP synthase, F0 complex, subunit B/MI25: rpl5, orf25, T459_29929, T459_29916, T459_27554, OrfX, T459_28568, T459_22327, T459_19486, T459_19523, T459_20914, T459_16266, T459_17775, T459_18170, T459_18173, T459_13675, T459_01540
Mixed, incl. ATP synthase, F0 complex, subunit B/MI25, and Homing of group II introns: rpl5, orf25, OrfX, T459_22327, T459_19486, T459_19523, T459_20914, T459_16266, T459_18170, T459_18173, T459_01540
ATP synthase, F0 complex, subunit B/MI25, and Plant ATP synthase F0: rpl5, orf25, T459_16266, T459_18170, T459_18173, T459_01540
Heme transport: ccmB, ccmC, T459_24505, T459_10912, T459_29930, T459_23499, T459_22102, T459_18180, T459_15056, T459_08671, CcmFN, T459_02859
